# Vesicle trafficking > multi-pathway trafficking regulation > clathrin coated vesicle (CCV) machinery > clathrin triskelion structure

Organism: Physcomitrium patens
Source: MapMan bin assignment (MapMan store resource 542)

Vesicle trafficking > multi-pathway trafficking regulation > clathrin coated vesicle (CCV) machinery > clathrin triskelion structure > heavy chain (4):
- pp3c10_13900v3.1
- pp3c1_37710v3.1
- pp3c2_3220v3.1
- pp3c6_9130v3.1

Vesicle trafficking > multi-pathway trafficking regulation > clathrin coated vesicle (CCV) machinery > clathrin triskelion structure > light chain (4):
pp3c11_15000v3.1, pp3c11_15050v3.1, pp3c7_10150v3.1, pp3c7_10220v3.1

Identifier: 22.5.1.1
Parent bin: Vesicle trafficking > multi-pathway trafficking regulation > clathrin coated vesicle (CCV) machinery
Child terms with annotated genes: Vesicle trafficking > multi-pathway trafficking regulation > clathrin coated vesicle (CCV) machinery > clathrin triskelion structure > heavy chain (4); Vesicle trafficking > multi-pathway trafficking regulation > clathrin coated vesicle (CCV) machinery > clathrin triskelion structure > light chain (4)
